Transport in Oceanobacillus timonensis Marseille P3532
Subsystem of EMBL GEMs Oceanobacillus timonensis Marseille P3532, a genome-scale metabolic model of Oceanobacillus timonensis Marseille P3532. It holds 103 reactions and 117 genes.
The model file names no subsystems; reactions are grouped by the subsystem or pathway that their identifiers have in BiGG, VMH, KEGG or MetaCyc, so a group may be only a fragment of its pathway.

- H+ [extracellular space] + 2 Hydroxymethyl phenol [extracellular space] ⇌ H+ [cytosol] + 2 Hydroxymethyl phenol [cytosol]. 2  hydroxymethyl phenol transport inout via proton symport, no gene assigned.
- H+ [extracellular space] + 2-Phosphoglycolate [extracellular space] ⇌ 2-Phosphoglycolate [cytosol] + H+ [cytosol]. 2 Phosphoglycolate transport inout via proton symport, no gene assigned.
- L Arabinitol [extracellular space] ⇌ L Arabinitol [cytosol]. L arabinitol transport via passive diffusion, no gene assigned.
- 4-Aminobenzoate [extracellular space] ⇌ 4-Aminobenzoate [cytosol]. 4 aminobenzoate extracellular to cytosol, no gene assigned.
- Adenosine [extracellular space] + H+ [extracellular space] → Adenosine [cytosol] + H+ [cytosol]. Adenosine transport in via proton symport, encoded by WP_080874031.1.
- L-Arabinose [extracellular space] + H+ [extracellular space] ⇌ L-Arabinose [cytosol] + H+ [cytosol]. L-arabinose transport via proton symport, encoded by WP_080873824.1.
- Phosphoenolpyruvate [cytosol] + Arbutin [extracellular space] → Arbutin 6-phosphate [cytosol] + Pyruvate [cytosol]. Arbutin transport via PEPPyr PTS, encoded by WP_080873392.1 and WP_080875099.1 and WP_080876101.1.
- L-Aspartate [extracellular space] + H+ [extracellular space] ⇌ L-Aspartate [cytosol] + H+ [cytosol]. L aspartate reversible transport via proton symport, encoded by WP_080872045.1.
- ATP [cytosol] + Calcium [cytosol] + H2O [cytosol] → ADP [cytosol] + H+ [cytosol] + Phosphate [cytosol] + Calcium [extracellular space]. Calcium efflux  via ABC system (EC 3.6.3, 3.6.3.8), encoded by WP_080874806.1.
- Calcium [cytosol] + H+ [extracellular space] ⇌ H+ [cytosol] + Calcium [extracellular space]. Calcium transport inout via proton antiporter, encoded by WP_080873572.1.
- ATP [cytosol] + Cadmium [cytosol] + H2O [cytosol] → ADP [cytosol] + H+ [cytosol] + Phosphate [cytosol] + Cadmium [extracellular space]. Cadmium transport out via ABC system (EC 3.6.3.46), encoded by WP_080873499.1.
- Cadmium [cytosol] + H+ [extracellular space] + Potassium [extracellular space] → H+ [cytosol] + Potassium [cytosol] + Cadmium [extracellular space]. Cadminum transport out via antiport, encoded by WP_080873575.1.
- Phosphoenolpyruvate [periplasm] + Cellobiose [extracellular space] → Pyruvate [periplasm] + 6pgg c [cytosol]. Cellobiose transport via PEP:Pyr PTS, encoded by WP_080875706.1.
- Phosphoenolpyruvate [cytosol] + Cellobiose [extracellular space] → Pyruvate [periplasm] + 6pgg c [cytosol]. Cellobiose transport via PEP:Pyr PTS, encoded by WP_080875706.1.
- ATP [cytosol] + H2O [cytosol] + Choline [extracellular space] → ADP [cytosol] + Choline [cytosol] + H+ [cytosol] + Phosphate [cytosol]. Choline transport via ABC system, encoded by (WP_080874545.1 and WP_080874546.1) or (WP_080874493.1 and WP_080874494.1 and WP_080874495.1 and WP_080874496.1).
- ATP [cytosol] + H2O [cytosol] + Choline sulfate [extracellular space] → ADP [cytosol] + H+ [cytosol] + Phosphate [cytosol] + Choline sulfate [cytosol]. Choline sulfate transport in via ABC system, encoded by WP_080874493.1 and WP_080874494.1 and WP_080874495.1 and WP_080874496.1.
- Citrate [extracellular space] + H+ [extracellular space] + Nickel [extracellular space] → Citrate [cytosol] + H+ [cytosol] + Nickel [cytosol]. Citrate transport in via Ni complex, no gene assigned.
- ATP [cytosol] + H2O [cytosol] + Co2+ [extracellular space] → ADP [cytosol] + Co2+ [cytosol] + H+ [cytosol] + Phosphate [cytosol]. Cobalt transport via ABC system, encoded by WP_080876109.1 and WP_080876110.1 and WP_080876111.1.
- ATP [cytosol] + H2O [cytosol] + L-Carnitine [extracellular space] → ADP [cytosol] + L-Carnitine [cytosol] + H+ [cytosol] + Phosphate [cytosol]. L-carnitine transport via ABC system, encoded by (WP_080874545.1 and WP_080874546.1) or (WP_080874493.1 and WP_080874494.1 and WP_080874495.1 and WP_080874496.1).
- Cytosine [extracellular space] + H+ [extracellular space] → Cytosine [cytosol] + H+ [cytosol]. Cytosine transport in via proton symport, encoded by WP_080872000.1 or WP_080872416.1.
- ATP [cytosol] + H2O [cytosol] + Crotonobetaine [extracellular space] → ADP [cytosol] + Crotonobetaine [cytosol] + H+ [cytosol] + Phosphate [cytosol]. Crotonobetaine transport in via ABC system, encoded by WP_080874493.1 and WP_080874494.1 and WP_080874495.1 and WP_080874496.1.
- ATP [cytosol] + Cu2+ [cytosol] + H2O [cytosol] → ADP [cytosol] + H+ [cytosol] + Phosphate [cytosol] + Cu2+ [extracellular space]. Copper export via ATPase (EC 3.6.3.4), encoded by WP_080873698.1 or WP_080873721.1.
- Cytidine [extracellular space] + H+ [extracellular space] → Cytidine [cytosol] + H+ [cytosol]. Cytidine transport in via proton symport, encoded by WP_080874031.1.
- H+ [extracellular space] + Diacetyl [cytosol] → H+ [cytosol] + Diacetyl [extracellular space]. Diacetyl transport out via proton antiport, no gene assigned.
- D-Alanine [extracellular space] + H+ [extracellular space] ⇌ D-Alanine [cytosol] + H+ [cytosol]. D-alanine transport via proton symport, encoded by WP_080873051.1 or WP_080875737.1.
- Dodecanoate (n-C12:0) [periplasm] + H+ [periplasm] → Dodecanoate (n-C12:0) [cytosol] + H+ [cytosol]. Dodecanoate transport via proton symport, no gene assigned.
- H+ [extracellular space] + Dextrin [extracellular space] → H+ [cytosol] + Dextrin [cytosol]. Dextrin transport in via proton symport, no gene assigned.
- ATP [cytosol] + H2O [cytosol] + Cys-Gly [extracellular space] → ADP [cytosol] + Cys-Gly [cytosol] + H+ [cytosol] + Phosphate [cytosol]. Dipeptide transport via ABC system  cgly, encoded by WP_080872388.1 and WP_080872390.1 and WP_080872392.1 and WP_080872394.1.
- H+ [extracellular space] + D-Serine [extracellular space] ⇌ H+ [cytosol] + D-Serine [cytosol]. D-serine transport via proton symport, encoded by WP_080875737.1.
- Ethanolamine [extracellular space] + H+ [extracellular space] → Ethanolamine [cytosol] + H+ [cytosol]. Ethanolamine transport inout via proton symport, encoded by WP_080875141.1.
- ATP [cytosol] + H2O [cytosol] + Fe2+ [extracellular space] → ADP [cytosol] + Fe2+ [cytosol] + H+ [cytosol] + Phosphate [cytosol]. Iron (II) transport via ABC system, encoded by WP_080873557.1 or WP_080874243.1.
- ATP [cytosol] + H2O [cytosol] + 2 Citrate [extracellular space] + Fe3+ [extracellular space] → ADP [cytosol] + 2 Citrate [cytosol] + Fe3+ [cytosol] + H+ [cytosol] + Phosphate [cytosol]. Iron  III  dicitrate transport via ABC system, no gene assigned.
- Phosphoenolpyruvate [cytosol] + D-Fructose [extracellular space] → D-Fructose 1-phosphate [cytosol] + Pyruvate [cytosol]. D-fructose transport via PEP:Pyr PTS, encoded by WP_080873757.1 or (WP_080873392.1 and WP_080873757.1 and WP_080875099.1).
- Fumarate [extracellular space] + H+ [extracellular space] ⇌ Fumarate [cytosol] + H+ [cytosol]. Fumarate reversible transport via symport, encoded by WP_080874953.1.
- D-Galactonate [extracellular space] + H+ [extracellular space] ⇌ D-Galactonate [cytosol] + H+ [cytosol]. D-galactonate transport via proton symport, reversible, encoded by WP_080872638.1.
- D-Galactose [extracellular space] + H+ [extracellular space] → D-Galactose [cytosol] + H+ [cytosol]. D galactose transport in via proton symport, encoded by WP_080873824.1.
- Phosphoenolpyruvate [cytosol] + Galactitol [extracellular space] → Galactitol 1-phosphate [cytosol] + Pyruvate [cytosol]. Galactitol transport via PEP:Pyr PTS, encoded by WP_080872967.1 and WP_080872968.1 and WP_080872970.1.
- D-Galacturonate [extracellular space] + H+ [extracellular space] ⇌ D-Galacturonate [cytosol] + H+ [cytosol]. D-galacturonate transport via proton symport, reversible, encoded by WP_080872638.1.
- Phosphoenolpyruvate [cytosol] + D-Glucosamine [extracellular space] → D-Glucosamine 6-phosphate [cytosol] + Pyruvate [cytosol]. D-glucosamine transport via PEP:Pyr PTS, encoded by WP_080873392.1 and WP_080875099.1 and WP_080875844.1.
- ATP [cytosol] + H2O [cytosol] + Gamma-butyrobetaine [extracellular space] → ADP [cytosol] + Gamma-butyrobetaine [cytosol] + H+ [cytosol] + Phosphate [cytosol]. Gamma butyrobetaine transport in via ABC system, encoded by WP_080874493.1 and WP_080874494.1 and WP_080874495.1 and WP_080874496.1.
- H+ [extracellular space] + D Gluconate [extracellular space] → H+ [cytosol] + D Gluconate [cytosol]. D gluconate transport via proton symport, encoded by WP_080872903.1 or WP_080875786.1.
- D-Gluconate [extracellular space] + H+ [extracellular space] ⇌ D-Gluconate [cytosol] + H+ [cytosol]. D-gluconate transport via proton symport, reversible, encoded by WP_080872903.1 or WP_080875786.1.
- Phosphoenolpyruvate [cytosol] + D-Glucose [extracellular space] → D-Glucose 6-phosphate [cytosol] + Pyruvate [cytosol]. D-glucose transport via PEP:Pyr PTS, encoded by WP_080873392.1 and WP_080875099.1 and WP_080875844.1.
- D-Glucuronate [extracellular space] + H+ [extracellular space] ⇌ D-Glucuronate [cytosol] + H+ [cytosol]. D-glucuronate transport via proton symport, reversible, encoded by WP_080871988.1 or WP_080872638.1.
- ATP [cytosol] + H2O [cytosol] + L-Glutamine [extracellular space] → ADP [cytosol] + L-Glutamine [cytosol] + H+ [cytosol] + Phosphate [cytosol]. L-glutamine transport via ABC system (EC 3.6.3.21), encoded by WP_080873970.1 and WP_080873971.1 and WP_080873972.1.
- L-Glutamate [extracellular space] + H+ [extracellular space] ⇌ L-Glutamate [cytosol] + H+ [cytosol]. L glutamate transport via proton symport  reversible, encoded by WP_080871853.1 or WP_080872045.1 or WP_080874953.1.
- L-Glutamate [extracellular space] + Sodium [extracellular space] → L-Glutamate [cytosol] + Sodium [cytosol]. Na+/glutamate symport, encoded by WP_080871853.1 or WP_080872045.1 or WP_080873022.1 or WP_080875878.1.
- ATP [cytosol] + H2O [cytosol] + Glycine betaine [extracellular space] → ADP [cytosol] + Glycine betaine [cytosol] + H+ [cytosol] + Phosphate [cytosol]. Glycine betaine transport via ABC system, encoded by (WP_080874545.1 and WP_080874546.1) or (WP_080871916.1 and WP_080871917.1 and WP_080876027.1) or (WP_080872435.1 and WP_080872437.1 and WP_080873625.1) or (WP_080874493.1 and WP_080874494.1 and WP_080874495.1 and WP_080874496.1).
- Glycine betaine [extracellular space] + H+ [extracellular space] ⇌ Glycine betaine [cytosol] + H+ [cytosol]. Glycine betaine transport via proton symport, reversible, encoded by WP_080873506.1 or WP_080873711.1 or WP_080874880.1.
- ATP [cytosol] + H2O [cytosol] + Glycerol 3-phosphate [extracellular space] → ADP [cytosol] + Glycerol 3-phosphate [cytosol] + H+ [cytosol] + Phosphate [cytosol]. Sn-Glycerol 3-phosphate transport via ABC system (EC 3.6.3.20), encoded by WP_080873195.1 and WP_080873197.1 and WP_080874059.1 and WP_080876228.1.
- Glycerol [extracellular space] → Glycerol [cytosol]. Glycerol transport via uniport (facilitated diffusion), encoded by WP_080875655.1.
- H+ [periplasm] + Hexadecanoate (n-C16:0) [periplasm] → H+ [cytosol] + Hexadecanoate (n-C16:0) [cytosol]. Hexadecanoate transport via proton symport, encoded by WP_080872360.1.
- ATP [cytosol] + H2O [cytosol] + Hexanesulfonate [extracellular space] → ADP [cytosol] + H+ [cytosol] + Phosphate [cytosol] + Hexanesulfonate [cytosol]. Hexanesulfonate transport via ABC system, no gene assigned.
- Hg2+ [extracellular space] ⇌ Hg2+ [cytosol]. Mercury transport, encoded by WP_080873697.1.
- H+ [extracellular space] + Hydroquinone [extracellular space] ⇌ H+ [cytosol] + Hydroquinone [cytosol]. Hydroquinone transport inout via proton symport, no gene assigned.
- H+ [extracellular space] + L-Isoleucine [extracellular space] ⇌ H+ [cytosol] + L-Isoleucine [cytosol]. L isoleucine reversible transport via proton symport, encoded by WP_080875635.1 or (WP_080876094.1 and WP_080876095.1).
- H+ [extracellular space] + Myo-Inositol [extracellular space] ⇌ H+ [cytosol] + Myo-Inositol [cytosol]. Inositol transport in via proton symport, encoded by WP_080875731.1 or WP_080875926.1.
- Potassium [extracellular space] → Potassium [cytosol]. Potassium transport via uniport (facilitated diffusion), encoded by WP_080875095.1.
- H+ [extracellular space] + L-Leucine [extracellular space] ⇌ H+ [cytosol] + L-Leucine [cytosol]. L leucine reversible transport via proton symport, encoded by WP_080875635.1 or (WP_080876094.1 and WP_080876095.1).
- L-Lysine [cytosol] + H+ [extracellular space] → H+ [cytosol] + L-Lysine [extracellular space]. L lysine transport out via proton antiport reversible, encoded by WP_080873604.1.
- L-Lactate [cytosol] + Sodium [cytosol] + 2 H+ [extracellular space] + L-Malate [extracellular space] → 2 H+ [cytosol] + L-Malate [cytosol] + L-Lactate [extracellular space] + Sodium [extracellular space]. Malate HNa lactate antiporter, encoded by WP_080875123.1.
- H+ [extracellular space] + L-Malate [extracellular space] ⇌ H+ [cytosol] + L-Malate [cytosol]. L malate reversible transport via proton symport, encoded by WP_080874953.1.
- ATP [cytosol] + H2O [cytosol] + Maltose [extracellular space] → ADP [cytosol] + H+ [cytosol] + Maltose [cytosol] + Phosphate [cytosol]. Maltose transport via ABC system (EC 3.6.3.19), encoded by WP_080873195.1 and WP_080873197.1 and WP_080874059.1 and WP_080876228.1.
- ATP [cytosol] + H2O [cytosol] + Maltoheptaose [extracellular space] → ADP [cytosol] + H+ [cytosol] + Maltoheptaose [cytosol] + Phosphate [cytosol]. MALTHPabc, no gene assigned.
- Phosphoenolpyruvate [cytosol] + Maltose [extracellular space] → Maltose 6'-phosphate [cytosol] + Pyruvate [cytosol]. Maltose transport via PEP:Pyr PTS, encoded by WP_080873392.1 and WP_080875099.1 and WP_080875743.1.
- Phosphoenolpyruvate [cytosol] + D-Mannose [extracellular space] → D-Mannose 6-phosphate [cytosol] + Pyruvate [cytosol]. D-mannose transport via PEP:Pyr PTS, encoded by WP_080872043.1 or (WP_080872043.1 and WP_080873392.1 and WP_080875099.1).
- ATP [cytosol] + H2O [cytosol] + L-Methionine [extracellular space] → ADP [cytosol] + H+ [cytosol] + L-Methionine [cytosol] + Phosphate [cytosol]. L-methionine transport via ABC system, encoded by (WP_080875158.1 and WP_080875159.1 and WP_080875160.1) or (WP_080875882.1 and WP_080875883.1 and WP_080875884.1 and WP_080875885.1).
- ATP [cytosol] + H2O [cytosol] + L Methionine S oxide [extracellular space] → ADP [cytosol] + H+ [cytosol] + Phosphate [cytosol] + L Methionine S oxide [cytosol]. L methionine S oxide transport via ABC system, encoded by (WP_080875158.1 and WP_080875159.1 and WP_080875160.1) or (WP_080875882.1 and WP_080875883.1 and WP_080875884.1 and WP_080875885.1).
- Magnesium [extracellular space] → Magnesium [cytosol]. Magnesium transport in/out via permease (no H+), encoded by WP_080874965.1 or WP_080875814.1.
- ATP [cytosol] + H2O [cytosol] + Mn2+ [extracellular space] → ADP [cytosol] + H+ [cytosol] + Mn2+ [cytosol] + Phosphate [cytosol]. Manganese transport via ABC system (EC 3.6.3.35), encoded by WP_080876390.1 or (WP_080875170.1 and WP_080875171.1) or (WP_080871887.1 and WP_080871888.1 and WP_080871889.1 and WP_080871890.1).
- Phosphoenolpyruvate [cytosol] + D-Mannitol [extracellular space] → D-Mannitol 1-phosphate [cytosol] + Pyruvate [cytosol]. Mannitol transport via PEP:Pyr PTS, encoded by WP_080873161.1 and WP_080873392.1 and WP_080875099.1.
- H+ [extracellular space] + Mn2+ [extracellular space] → H+ [cytosol] + Mn2+ [cytosol]. Manganese transport in via proton symport, encoded by WP_080875419.1.
- Sodium [cytosol] + 2 H+ [extracellular space] → 2 H+ [cytosol] + Sodium [extracellular space]. Sodium proton antiporter (H:NA is 2), encoded by WP_080876258.1.
- H+ [periplasm] + Ammonium [periplasm] → H+ [cytosol] + Ammonium [cytosol]. Ammonia ireversible transport (periplasm), encoded by WP_080874980.1.
- H+ [periplasm] + Undecaprenyl diphosphate galactose-rhamnose-mannose-abequose-acetyl [cytosol] → H+ [cytosol] + Undecaprenyl diphosphate galactose-rhamnose-mannose-abequose-acetyl [periplasm]. O-antigen unit (O5) translocase, no gene assigned.
- Undecaprenyl diphosphate galactose-rhamnose-mannose-abequose-acetyl [periplasm] → Undecaprenyl diphosphate galactose-rhamnose-mannose-abequose-acetyl [extracellular space]. O-antigen unit (O5) translocase, no gene assigned.
- H+ [periplasm] + Octadecanoate (n-C18:0) [periplasm] → H+ [cytosol] + Octadecanoate (n-C18:0) [cytosol]. Octadecanoate transport via proton symport, no gene assigned.
- ATP [cytosol] + H2O [cytosol] + Phosphate [extracellular space] → ADP [cytosol] + H+ [cytosol] + 2 Phosphate [cytosol]. Phosphate transport via ABC system (EC 3.6.3.27), encoded by WP_080872178.1 and WP_080872179.1 and WP_080872181.1 and WP_080872183.1.
- 3 Sodium [extracellular space] + Phosphate [extracellular space] → 3 Sodium [cytosol] + Phosphate [cytosol]. Phosphate transport in/out via three Na+ symporter, encoded by WP_080876305.1.
- ATP [cytosol] + H2O [cytosol] + L-Proline [extracellular space] → ADP [cytosol] + H+ [cytosol] + Phosphate [cytosol] + L-Proline [cytosol]. L-proline transport via ABC system, encoded by (WP_080874545.1 and WP_080874546.1) or (WP_080872435.1 and WP_080872437.1 and WP_080873625.1).
- H+ [extracellular space] + Raffinose [extracellular space] → H+ [cytosol] + Raffinose [cytosol]. Raffinose transport in via proton symport, no gene assigned.
- H+ [extracellular space] + Riboflavin [extracellular space] → H+ [cytosol] + Riboflavin [cytosol]. Riboflavin transport in via proton symport, encoded by WP_080875092.1.
- Phosphoenolpyruvate [cytosol] + Salicin [extracellular space] → Pyruvate [cytosol] + Salicin 6-phosphate [cytosol]. Salicin transport via PEP:Pyr PTS, encoded by WP_080873392.1 and WP_080875099.1 and WP_080876101.1.
- H+ [extracellular space] + Sulfate [extracellular space] → H+ [cytosol] + Sulfate [cytosol]. Sulfate transport in via proton symport, encoded by WP_080875148.1 or WP_080876245.1.
- Sulfur [extracellular space] ⇌ Sulfur [cytosol]. Sulfur diffusion, spontaneous (no gene).
- Phosphoenolpyruvate [cytosol] + Sucrose [extracellular space] → Pyruvate [cytosol] + Sucrose 6-phosphate [cytosol]. Sucrose transport via PEP:Pyr PTS, encoded by WP_080875799.1 or (WP_080873392.1 and WP_080873982.1 and WP_080875099.1).
- Succinate [cytosol] + L-tartrate [extracellular space] ⇌ L-tartrate [cytosol] + Succinate [extracellular space]. Tartrate/succinate antiporter, no gene assigned.
- H+ [extracellular space] + Thymidine [extracellular space] → H+ [cytosol] + Thymidine [cytosol]. Thymidine transport in via proton symport, encoded by WP_080874031.1.
- Phosphoenolpyruvate [cytosol] + Trehalose [extracellular space] → Pyruvate [cytosol] + Alpha,alpha'-Trehalose 6-phosphate [cytosol]. Trehalose transport via PEP:Pyr PTS (EC 2.7.1.69), encoded by WP_080873392.1 and WP_080875099.1 and WP_080875799.1.
- H+ [extracellular space] + L-Tryptophan [extracellular space] ⇌ H+ [cytosol] + L-Tryptophan [cytosol]. L tryptophan reversible transport via proton symport, encoded by WP_080874081.1.
- H+ [extracellular space] + Uracil [extracellular space] → H+ [cytosol] + Uracil [cytosol]. Uracil transport in via proton symport, encoded by WP_080872648.1 or WP_080876332.1.
- H+ [extracellular space] + Urate [extracellular space] ⇌ H+ [cytosol] + Urate [cytosol]. Urate permease, encoded by WP_080874005.1.
- H+ [extracellular space] + L-Valine [extracellular space] ⇌ H+ [cytosol] + L-Valine [cytosol]. L valine reversible transport via proton symport, encoded by WP_080875635.1 or (WP_080876094.1 and WP_080876095.1).
- H+ [extracellular space] + Xanthine [extracellular space] → H+ [cytosol] + Xanthine [cytosol]. Xanthine transport in via proton symport, encoded by WP_080874005.1.
- H+ [extracellular space] + D-Xylose [extracellular space] → H+ [cytosol] + D-Xylose [cytosol]. D-xylose transport in via proton symport, encoded by WP_080873824.1 or WP_080875729.1 or WP_080876084.1.
- H+ [extracellular space] + R R 2 3 Butanediol [extracellular space] → H+ [cytosol] + R R 2 3 Butanediol [cytosol]. Butanediol transport inout via proton symport, no gene assigned.
- R R 2 3 Butanediol [cytosol] ⇌ R R 2 3 Butanediol [extracellular space]. R R  butanediol transport, no gene assigned.
- H+ [extracellular space] + Nitrite [extracellular space] ⇌ H+ [cytosol] + Nitrite [cytosol]. Nitrite transport in via proton symport, reversible, encoded by WP_080875202.1.
- Nitrite [cytosol] + H+ [extracellular space] → H+ [cytosol] + Nitrite [extracellular space]. Nitrite transport out via proton antiport, encoded by WP_080872851.1.
- ATP [cytosol] + H2O [cytosol] + D-Ribose [extracellular space] → ADP [cytosol] + H+ [cytosol] + Phosphate [cytosol] + D-Ribose [cytosol]. D-ribose transport via ABC system (EC 3.6.3.17), encoded by WP_080872906.1 and WP_080872907.1 and WP_080872908.1 and WP_080876218.1.
- ATP [cytosol] + H2O [cytosol] + D-Ribose [cytosol] → ADP [cytosol] + H+ [cytosol] + Phosphate [cytosol] + D-Ribose [extracellular space]. D ribose transport out via ABC system, encoded by WP_080872906.1 and WP_080872907.1 and WP_080872908.1 and WP_080876218.1.
- Zinc [cytosol] + H+ [extracellular space] + Potassium [extracellular space] → H+ [cytosol] + Potassium [cytosol] + Zinc [extracellular space]. Zinc transport out via antiport, encoded by WP_080873575.1.
- ATP [cytosol] + H2O [cytosol] + Zinc [extracellular space] → ADP [cytosol] + H+ [cytosol] + Phosphate [cytosol] + Zinc [cytosol]. Zinc transport via ABC system (EC 3.6.3.5), encoded by WP_080876390.1 or (WP_080875170.1 and WP_080875171.1).